Pathway: Purine metabolism - Melittangium boletus
KEGG pathway mbd00230
Organism: Melittangium boletus (Prokaryotes > Bacteria > Myxococcota > Melittangium)
Genes are placed on KEGG's reference pathway by orthology. The organism may not use every step.
Only part of this genome's gene assignments is listed here.
Class: Metabolism > Nucleotide metabolism

De novo purine biosynthesis, PRPP + glutamine => IMP (module M00048, complete in this genome):
Step 1: 5-Phospho-alpha-D-ribose 1-diphosphate + L-Glutamine => 5-Phosphoribosylamine. 5-Phosphoribosylamine + Diphosphate + L-Glutamate <=> L-Glutamine + 5-Phospho-alpha-D-ribose 1-diphosphate + H2O (R01072, EC 2.4.2.14). Catalysed by amidophosphoribosyltransferase: MEBOL_004563.
Step 2: 5-Phosphoribosylamine => 5'-Phosphoribosylglycinamide. ATP + 5-Phosphoribosylamine + Glycine <=> ADP + Orthophosphate + 5'-Phosphoribosylglycinamide (R04144, EC 6.3.4.13). Catalysed by phosphoribosylamine---glycine ligase: MEBOL_000294.
Step 3: 5'-Phosphoribosylglycinamide => 5'-Phosphoribosyl-N-formylglycinamide. 10-Formyltetrahydrofolate + 5'-Phosphoribosylglycinamide <=> Tetrahydrofolate + 5'-Phosphoribosyl-N-formylglycinamide (R04325, EC 2.1.2.2). Catalysed by phosphoribosylglycinamide formyltransferase 1: MEBOL_000439.
Step 4: 5'-Phosphoribosyl-N-formylglycinamide => 2-(Formamido)-N1-(5'-phosphoribosyl)acetamidine. ATP + 5'-Phosphoribosyl-N-formylglycinamide + L-Glutamine + H2O <=> ADP + Orthophosphate + 2-(Formamido)-N1-(5'-phosphoribosyl)acetamidine + L-Glutamate (R04463, EC 6.3.5.3). Catalysed by phosphoribosylformylglycinamidine synthase: MEBOL_000119.
Step 5: 2-(Formamido)-N1-(5'-phosphoribosyl)acetamidine => Aminoimidazole ribotide. ATP + 2-(Formamido)-N1-(5'-phosphoribosyl)acetamidine <=> ADP + Orthophosphate + Aminoimidazole ribotide (R04208, EC 6.3.3.1). Catalysed by phosphoribosylformylglycinamidine cyclo-ligase: MEBOL_000438.
Step 6: Aminoimidazole ribotide => 5-Carboxyamino-1-(5-phospho-D-ribosyl)imidazole. ATP + Aminoimidazole ribotide + HCO3- <=> ADP + Orthophosphate + 5-Carboxyamino-1-(5-phospho-D-ribosyl)imidazole (R07404, EC 6.3.4.18). Catalysed by 5-(carboxyamino)imidazole ribonucleotide synthase: MEBOL_000786.
Step 7: 5-Carboxyamino-1-(5-phospho-D-ribosyl)imidazole <=> 1-(5-Phospho-D-ribosyl)-5-amino-4-imidazolecarboxylate (R07405, EC 5.4.99.18). Catalysed by 5-(carboxyamino)imidazole ribonucleotide mutase: MEBOL_000785.
Step 8: 1-(5-Phospho-D-ribosyl)-5-amino-4-imidazolecarboxylate <=> 1-(5'-Phosphoribosyl)-5-amino-4-(N-succinocarboxamide)-imidazole. ATP + 1-(5-Phospho-D-ribosyl)-5-amino-4-imidazolecarboxylate + L-Aspartate <=> ADP + Orthophosphate + 1-(5'-Phosphoribosyl)-5-amino-4-(N-succinocarboxamide)-imidazole (R04591, EC 6.3.2.6). Catalysed by phosphoribosylaminoimidazole-succinocarboxamide synthase: MEBOL_001162.
Step 9: 1-(5'-Phosphoribosyl)-5-amino-4-(N-succinocarboxamide)-imidazole <=> 1-(5'-Phosphoribosyl)-5-amino-4-imidazolecarboxamide. 1-(5'-Phosphoribosyl)-5-amino-4-(N-succinocarboxamide)-imidazole <=> Fumarate + 1-(5'-Phosphoribosyl)-5-amino-4-imidazolecarboxamide (R04559, EC 4.3.2.2). Catalysed by adenylosuccinate lyase: MEBOL_001163.
Step 10: 1-(5'-Phosphoribosyl)-5-amino-4-imidazolecarboxamide => 1-(5'-Phosphoribosyl)-5-formamido-4-imidazolecarboxamide. 10-Formyltetrahydrofolate + 1-(5'-Phosphoribosyl)-5-amino-4-imidazolecarboxamide <=> Tetrahydrofolate + 1-(5'-Phosphoribosyl)-5-formamido-4-imidazolecarboxamide (R04560, EC 2.1.2.3). Catalysed by phosphoribosylaminoimidazolecarboxamide formyltransferase / IMP cyclohydrolase: MEBOL_000296.
Step 11: 1-(5'-Phosphoribosyl)-5-formamido-4-imidazolecarboxamide <=> IMP. IMP + H2O <=> 1-(5'-Phosphoribosyl)-5-formamido-4-imidazolecarboxamide (R01127, EC 3.5.4.10). Catalysed by phosphoribosylaminoimidazolecarboxamide formyltransferase / IMP cyclohydrolase: MEBOL_000296.

Purine degradation, xanthine => urea (module M00546, complete in this genome):
Step 1: Xanthine => Urate. Xanthine + NAD+ + H2O <=> Urate + NADH + H+ (R02103, EC 1.17.1.4). Catalysed by xanthine dehydrogenase YagR molybdenum-binding subunit: MEBOL_002647, MEBOL_002970, MEBOL_003548, MEBOL_004733; xanthine dehydrogenase YagS FAD-binding subunit: MEBOL_002646, MEBOL_003547, MEBOL_004734; xanthine dehydrogenase small subunit: MEBOL_005153; xanthine dehydrogenase large subunit: MEBOL_005154; xanthine dehydrogenase YagT iron-sulfur-binding subunit: MEBOL_002645, MEBOL_003546.
Step 2: Urate => 5-Hydroxyisourate. Urate + NADH + H+ + Oxygen <=> 5-Hydroxyisourate + NAD+ + H2O (R09514, EC 1.14.13.113). Catalysed by FAD-dependent urate hydroxylase: MEBOL_002474.
Step 3: 5-Hydroxyisourate => 5-Hydroxy-2-oxo-4-ureido-2,5-dihydro-1H-imidazole-5-carboxylate. 5-Hydroxyisourate + H2O <=> 5-Hydroxy-2-oxo-4-ureido-2,5-dihydro-1H-imidazole-5-carboxylate (R06601, EC 3.5.2.17). Catalysed by 5-hydroxyisourate hydrolase: MEBOL_002478.
Step 4: 5-Hydroxy-2-oxo-4-ureido-2,5-dihydro-1H-imidazole-5-carboxylate => (S)-Allantoin. 5-Hydroxy-2-oxo-4-ureido-2,5-dihydro-1H-imidazole-5-carboxylate <=> (S)-Allantoin + CO2 (R06604, EC 4.1.1.97). Catalysed by 2-oxo-4-hydroxy-4-carboxy-5-ureidoimidazoline decarboxylase: MEBOL_002477.
Step 5: (S)-Allantoin <=> Allantoate. (S)-Allantoin + H2O <=> Allantoate (R02425, EC 3.5.2.5). Catalysed by allantoinase: MEBOL_002475.
Step 6: Allantoate <=> Urea. Allantoate + H2O <=> (S)-Ureidoglycolate + Urea (R02422, EC 3.5.3.4). Catalysed by allantoicase: MEBOL_002476.

Adenine ribonucleotide degradation, AMP => Urate (module M00958, complete in this genome):
Step 1: AMP => IMP. Reaction R00181.
Step 2: IMP => Inosine. IMP + H2O <=> Inosine + Orthophosphate (R01126, EC 3.1.3.5). Catalysed by 5'-nucleotidase: MEBOL_000658, MEBOL_002086; 5'/3'-nucleotidase: MEBOL_007901; 5'-nucleotidase / UDP-sugar diphosphatase: MEBOL_002854, MEBOL_005475, MEBOL_007795.
Step 3: From the substrate of step 1: AMP => Adenosine. AMP + H2O <=> Adenosine + Orthophosphate (R00183, EC 3.1.3.5). Catalysed by 5'-nucleotidase: MEBOL_000658, MEBOL_002086; 5'/3'-nucleotidase: MEBOL_007901; 5'-nucleotidase / UDP-sugar diphosphatase: MEBOL_002854, MEBOL_005475, MEBOL_007795.
Step 4: Adenosine => Inosine. Adenosine + H2O <=> Inosine + Ammonia (R01560, EC 3.5.4.4). Catalysed by adenosine deaminase: MEBOL_000145, MEBOL_001081, MEBOL_002470, MEBOL_005074; purine-nucleoside/S-methyl-5'-thioadenosine phosphorylase / adenosine deaminase: MEBOL_000178.
Step 5: Inosine <=> Hypoxanthine. Inosine + Orthophosphate <=> Hypoxanthine + alpha-D-Ribose 1-phosphate (R01863, EC 2.4.2.1). Catalysed by purine-nucleoside phosphorylase: MEBOL_001591; purine-nucleoside/S-methyl-5'-thioadenosine phosphorylase / adenosine deaminase: MEBOL_000178.
Step 6: Hypoxanthine => Xanthine. Hypoxanthine + NAD+ + H2O <=> Xanthine + NADH + H+ (R01768, EC 1.17.1.4). Catalysed by xanthine dehydrogenase YagR molybdenum-binding subunit: MEBOL_002647, MEBOL_002970, MEBOL_003548, MEBOL_004733; xanthine dehydrogenase YagS FAD-binding subunit: MEBOL_002646, MEBOL_003547, MEBOL_004734; xanthine dehydrogenase small subunit: MEBOL_005153; xanthine dehydrogenase large subunit: MEBOL_005154; xanthine dehydrogenase YagT iron-sulfur-binding subunit: MEBOL_002645, MEBOL_003546.
Step 7: Xanthine => Urate. Reaction R02103 (MEBOL_002647, MEBOL_002970, MEBOL_003548, MEBOL_004733, MEBOL_002646, MEBOL_003547, MEBOL_004734, MEBOL_005153, MEBOL_005154, MEBOL_002645, MEBOL_003546), as in step 1 of module M00546.

Guanine ribonucleotide biosynthesis, IMP => GDP,GTP (module M00050, complete in this genome):
Step 1: IMP => Xanthosine 5'-phosphate. IMP + NAD+ + H2O <=> Xanthosine 5'-phosphate + NADH + H+ (R01130, EC 1.1.1.205). Catalysed by IMP dehydrogenase: MEBOL_007199.
Step 2: Xanthosine 5'-phosphate => GMP. ATP + Xanthosine 5'-phosphate + Ammonia <=> AMP + Diphosphate + GMP (R01230, EC 6.3.5.2). Catalysed by GMP synthase (glutamine-hydrolysing): MEBOL_001288, MEBOL_007197, MEBOL_007280. Alternatively: ATP + Xanthosine 5'-phosphate + L-Glutamine + H2O <=> AMP + Diphosphate + GMP + L-Glutamate (R01231, EC 6.3.5.2). Catalysed by GMP synthase (glutamine-hydrolysing): MEBOL_001288, MEBOL_007197, MEBOL_007280.
Step 3: GMP <=> GDP. ATP + GMP <=> ADP + GDP (R00332, EC 2.7.4.8). Catalysed by guanylate kinase: MEBOL_006028.
Step 4: GDP <=> GTP. ATP + GDP <=> ADP + GTP (R00330, EC 2.7.4.6). Catalysed by nucleoside-diphosphate kinase: MEBOL_006875.

Adenine ribonucleotide biosynthesis, IMP => ADP,ATP (module M00049, complete in this genome):
Step 1: IMP => N6-(1,2-Dicarboxyethyl)-AMP. GTP + IMP + L-Aspartate <=> GDP + Orthophosphate + N6-(1,2-Dicarboxyethyl)-AMP (R01135, EC 6.3.4.4). Catalysed by adenylosuccinate synthase: MEBOL_000633, MEBOL_002331, MEBOL_002469.
Step 2: N6-(1,2-Dicarboxyethyl)-AMP => AMP. N6-(1,2-Dicarboxyethyl)-AMP <=> Fumarate + AMP (R01083, EC 4.3.2.2). Catalysed by adenylosuccinate lyase: MEBOL_001163.
Step 3: AMP <=> ADP. ATP + AMP <=> 2 ADP (R00127, EC 2.7.4.3). Catalysed by adenylate kinase: MEBOL_006589.
Step 4: ADP <=> ATP. ATP + NDP <=> ADP + Nucleoside triphosphate (R00331, EC 2.7.4.6). Catalysed by nucleoside-diphosphate kinase: MEBOL_006875.

Deoxyribonucleotide biosynthesis, ADP/GDP/CDP/UDP => dATP/dGTP/dCTP/dUTP (module M00053, complete in this genome):
Step 1: ADP => dADP. dADP + Thioredoxin disulfide + H2O <=> Thioredoxin + ADP (R02017, EC 1.17.4.1). Catalysed by ribonucleoside-diphosphate reductase alpha chain: MEBOL_000279, MEBOL_004899; ribonucleoside-diphosphate reductase beta chain: MEBOL_004898.
Step 2: dADP <=> dATP. ATP + dADP <=> ADP + dATP (R01137, EC 2.7.4.6). Catalysed by nucleoside-diphosphate kinase: MEBOL_006875.
Step 3: New starting compound: GDP => dGDP. dGDP + Thioredoxin disulfide + H2O <=> GDP + Thioredoxin (R02019, EC 1.17.4.1). Catalysed by ribonucleoside-diphosphate reductase alpha chain: MEBOL_000279, MEBOL_004899; ribonucleoside-diphosphate reductase beta chain: MEBOL_004898.
Step 4: dGDP <=> dGTP. ATP + dGDP <=> ADP + dGTP (R01857, EC 2.7.4.6). Catalysed by nucleoside-diphosphate kinase: MEBOL_006875.
Step 5: New starting compound: CDP => dCDP. dCDP + Thioredoxin disulfide + H2O <=> Thioredoxin + CDP (R02024, EC 1.17.4.1). Catalysed by ribonucleoside-diphosphate reductase alpha chain: MEBOL_000279, MEBOL_004899; ribonucleoside-diphosphate reductase beta chain: MEBOL_004898.
Step 6: dCDP => dCTP. ATP + dCDP <=> ADP + dCTP (R02326, EC 2.7.4.6). Catalysed by nucleoside-diphosphate kinase: MEBOL_006875.
Step 7: New starting compound: UDP => dUDP. dUDP + Thioredoxin disulfide + H2O <=> Thioredoxin + UDP (R02018, EC 1.17.4.1). Catalysed by ribonucleoside-diphosphate reductase alpha chain: MEBOL_000279, MEBOL_004899; ribonucleoside-diphosphate reductase beta chain: MEBOL_004898.
Step 8: dUDP => dUTP. ATP + dUDP <=> ADP + dUTP (R02331, EC 2.7.4.6). Catalysed by nucleoside-diphosphate kinase: MEBOL_006875.

Guanine ribonucleotide degradation, GMP => Urate (module M00959, partly present):
Step 1: GMP => Guanosine. GMP + H2O <=> Guanosine + Orthophosphate (R01227, EC 3.1.3.5). Catalysed by 5'-nucleotidase: MEBOL_000658, MEBOL_002086; 5'/3'-nucleotidase: MEBOL_007901; 5'-nucleotidase / UDP-sugar diphosphatase: MEBOL_002854, MEBOL_005475, MEBOL_007795.
Step 2: Guanosine <=> Guanine. Guanosine + Orthophosphate <=> Guanine + alpha-D-Ribose 1-phosphate (R02147, EC 2.4.2.1). Catalysed by purine-nucleoside phosphorylase: MEBOL_001591; purine-nucleoside/S-methyl-5'-thioadenosine phosphorylase / adenosine deaminase: MEBOL_000178.
Step 3: Guanine => Xanthine. Reaction R01676.
Step 4: Xanthine => Urate. Reaction R02103 (MEBOL_002647, MEBOL_002970, MEBOL_003548, MEBOL_004733, MEBOL_002646, MEBOL_003547, MEBOL_004734, MEBOL_005153, MEBOL_005154, MEBOL_002645, MEBOL_003546), as in step 1 of module M00546.

Further reactions:
- D-Ribose 5-phosphate => 5-Phospho-alpha-D-ribose 1-diphosphate. ATP + D-Ribose 5-phosphate <=> AMP + 5-Phospho-alpha-D-ribose 1-diphosphate (R01049, EC 2.7.6.1). Catalysed by ribose-phosphate pyrophosphokinase: MEBOL_002843, MEBOL_005688.
- 1-(5'-Phosphoribosyl)-5-amino-4-imidazolecarboxamide <=> 5-Amino-4-imidazolecarboxyamide. 1-(5'-Phosphoribosyl)-5-amino-4-imidazolecarboxamide + Diphosphate <=> 5-Amino-4-imidazolecarboxyamide + 5-Phospho-alpha-D-ribose 1-diphosphate (R04378, EC 2.4.2.7). Catalysed by adenine phosphoribosyltransferase: MEBOL_000365, MEBOL_005480.
- Hypoxanthine => IMP. IMP + Diphosphate <=> Hypoxanthine + 5-Phospho-alpha-D-ribose 1-diphosphate (R01132, EC 2.4.2.8). Catalysed by hypoxanthine phosphoribosyltransferase: MEBOL_005692.
- Adenine <=> Deoxyadenosine. Deoxyadenosine + Orthophosphate <=> Adenine + 2-Deoxy-D-ribose 1-phosphate (R02557, EC 2.4.2.1). Catalysed by purine-nucleoside phosphorylase: MEBOL_001591.
- Deoxyadenosine => dAMP. ATP + Deoxyadenosine <=> ADP + dAMP (R02089, EC 2.7.1.76). Catalysed by deoxyadenosine/deoxycytidine kinase: MEBOL_000700, MEBOL_006601.
- dAMP <=> dADP. ATP + dAMP <=> ADP + dADP (R01547, EC 2.7.4.3). Catalysed by adenylate kinase: MEBOL_006589.
- dAMP <=> Deoxyadenosine. dAMP + H2O <=> Deoxyadenosine + Orthophosphate (R02088, EC 3.1.3.5). Catalysed by 5'-nucleotidase: MEBOL_000658, MEBOL_002086; 5'/3'-nucleotidase: MEBOL_007901; 5'-nucleotidase / UDP-sugar diphosphatase: MEBOL_002854, MEBOL_005475, MEBOL_007795.
- Deoxyadenosine => Deoxyinosine. Deoxyadenosine + H2O <=> Deoxyinosine + Ammonia (R02556, EC 3.5.4.4). Catalysed by adenosine deaminase: MEBOL_000145, MEBOL_001081, MEBOL_002470, MEBOL_005074.
- Deoxyinosine <=> Hypoxanthine. Deoxyinosine + Orthophosphate <=> Hypoxanthine + 2-Deoxy-D-ribose 1-phosphate (R02748, EC 2.4.2.1). Catalysed by purine-nucleoside phosphorylase: MEBOL_001591.
- AMP <=> Adenine. AMP + Diphosphate <=> Adenine + 5-Phospho-alpha-D-ribose 1-diphosphate (R00190, EC 2.4.2.7). Catalysed by adenine phosphoribosyltransferase: MEBOL_000365, MEBOL_005480.
- Adenosine <=> Adenine. Adenosine + Orthophosphate <=> Adenine + alpha-D-Ribose 1-phosphate (R01561, EC 2.4.2.1). Catalysed by purine-nucleoside phosphorylase: MEBOL_001591; purine-nucleoside/S-methyl-5'-thioadenosine phosphorylase / adenosine deaminase: MEBOL_000178.
- Xanthine => Xanthosine 5'-phosphate. Xanthosine 5'-phosphate + Diphosphate <=> Xanthine + 5-Phospho-alpha-D-ribose 1-diphosphate (R02142, EC 2.4.2.8). Catalysed by hypoxanthine phosphoribosyltransferase: MEBOL_005692.
- Xanthosine 5'-phosphate => Xanthosine. Xanthosine 5'-phosphate + H2O <=> Xanthosine + Orthophosphate (R02719, EC 3.1.3.5). Catalysed by 5'-nucleotidase: MEBOL_000658, MEBOL_002086; 5'/3'-nucleotidase: MEBOL_007901; 5'-nucleotidase / UDP-sugar diphosphatase: MEBOL_002854, MEBOL_005475, MEBOL_007795.
- Xanthosine <=> Xanthine. Xanthosine + Orthophosphate <=> Xanthine + alpha-D-Ribose 1-phosphate (R02297, EC 2.4.2.1). Catalysed by purine-nucleoside phosphorylase: MEBOL_001591.
- (S)-Ureidoglycolate <=> Urea + Glyoxylate. (S)-Ureidoglycolate <=> Glyoxylate + Urea (R00776, EC 4.3.2.3). Catalysed by ureidoglycolate lyase: MEBOL_003941.
- Urea => HCO3- + Ammonia. Urea + 2 H2O <=> HCO3- + 2 Ammonia (R13420, EC 3.5.1.5). Catalysed by urease subunit alpha: MEBOL_002270; urease subunit gamma/beta: MEBOL_002271.
- ADP => P1,P4-Bis(5'-adenosyl)tetraphosphate. ADP + ATP <=> Orthophosphate + P1,P4-Bis(5'-adenosyl)tetraphosphate (R00126, EC 2.7.7.53). Catalysed by sulfate adenylyltransferase (ADP) / ATP adenylyltransferase: MEBOL_005376.
- ATP => AMP. ATP + H2O <=> AMP + Diphosphate (R00087, EC 3.6.1.9). Catalysed by nucleoside triphosphate diphosphatase: MEBOL_005991.
- ATP => 3',5'-Cyclic AMP. ATP <=> 3',5'-Cyclic AMP + Diphosphate (R00089, EC 4.6.1.1). Catalysed by adenylate cyclase: MEBOL_000410, MEBOL_000417, MEBOL_002293, MEBOL_002402, MEBOL_003091, MEBOL_004314, MEBOL_005226, MEBOL_005318, MEBOL_006243, MEBOL_007526, MEBOL_007844.
- 3',5'-Cyclic AMP => AMP. 3',5'-Cyclic AMP + H2O <=> AMP (R00191, EC 3.1.4.53). Catalysed by 3',5'-cyclic-AMP phosphodiesterase: MEBOL_005946, MEBOL_007167.
- GMP => IMP. IMP + Ammonia + NADP+ <=> GMP + NADPH + H+ (R01134, EC 1.7.1.7). Catalysed by GMP reductase: MEBOL_007247.
- Guanine => GMP. GMP + Diphosphate <=> Guanine + 5-Phospho-alpha-D-ribose 1-diphosphate (R01229, EC 2.4.2.8). Catalysed by hypoxanthine phosphoribosyltransferase: MEBOL_005692.
- dGTP => dGMP. dGTP + H2O <=> dGMP + Diphosphate (R01855, EC 3.6.1.-). Catalysed by XTP/dITP diphosphohydrolase: MEBOL_000846, MEBOL_003350.
- dGMP <=> Deoxyguanosine. dGMP + H2O <=> Deoxyguanosine + Orthophosphate (R01968, EC 3.1.3.5). Catalysed by 5'-nucleotidase: MEBOL_000658, MEBOL_002086; 5'/3'-nucleotidase: MEBOL_007901; 5'-nucleotidase / UDP-sugar diphosphatase: MEBOL_002854, MEBOL_005475, MEBOL_007795.
- dGMP <=> dGDP. ATP + dGMP <=> ADP + dGDP (R02090, EC 2.7.4.8). Catalysed by guanylate kinase: MEBOL_006028.
- N6-Succino-2-amino-2'-deoxyadenylate => dZMP. N6-Succino-2-amino-2'-deoxyadenylate <=> dZMP + Fumarate (R12851, EC 4.3.2.2). Catalysed by adenylosuccinate lyase: MEBOL_001163.
- dZMP => dZDP. dZMP + ATP <=> dZDP + ADP (R12852, EC 2.7.4.8). Catalysed by guanylate kinase: MEBOL_006028.
- dZDP => dZTP. dZDP + ATP <=> dZTP + ADP (R12853, EC 2.7.4.6). Catalysed by nucleoside-diphosphate kinase: MEBOL_006875.
- Deoxyguanosine <=> Guanine. Deoxyguanosine + Orthophosphate <=> Guanine + 2-Deoxy-D-ribose 1-phosphate (R01969, EC 2.4.2.1). Catalysed by purine-nucleoside phosphorylase: MEBOL_001591.
- dGTP => Deoxyguanosine. dGTP + H2O <=> Deoxyguanosine + Triphosphate (R01856, EC 3.1.5.1). Catalysed by dGTPase: MEBOL_003474.
- GTP => GMP. GTP + H2O <=> GMP + Diphosphate (R00426, EC 3.6.1.9). Catalysed by nucleoside triphosphate diphosphatase: MEBOL_005991.
- GTP => Guanosine 3'-diphosphate 5'-triphosphate. ATP + GTP <=> AMP + Guanosine 3'-diphosphate 5'-triphosphate (R00429, EC 2.7.6.5). Catalysed by GTP diphosphokinase / guanosine-3',5'-bis(diphosphate) 3'-diphosphatase: MEBOL_006058.
- Guanosine 3'-diphosphate 5'-triphosphate <=> Guanosine 3',5'-bis(diphosphate). Guanosine 3'-diphosphate 5'-triphosphate + H2O <=> Guanosine 3',5'-bis(diphosphate) + Orthophosphate (R03409, EC 3.6.1.11, 3.6.1.40). Catalysed by exopolyphosphatase / guanosine-5'-triphosphate,3'-diphosphate pyrophosphatase: MEBOL_001411, MEBOL_001979, MEBOL_005453, MEBOL_006753.
- Guanosine 3',5'-bis(diphosphate) <=> GDP. Guanosine 3',5'-bis(diphosphate) + H2O <=> GDP + Diphosphate (R00336, EC 3.1.7.2). Catalysed by GTP diphosphokinase / guanosine-3',5'-bis(diphosphate) 3'-diphosphatase: MEBOL_006058.
- GTP => 3',5'-Cyclic GMP. GTP <=> 3',5'-Cyclic GMP + Diphosphate (R00434, EC 4.6.1.1). Catalysed by adenylate cyclase: MEBOL_000410, MEBOL_000417, MEBOL_002293, MEBOL_002402, MEBOL_003091, MEBOL_004314, MEBOL_005226, MEBOL_005318, MEBOL_006243, MEBOL_007526, MEBOL_007844.
- ITP => IDP. ITP + H2O <=> IDP + Orthophosphate (R00719, EC 3.6.1.73). Catalysed by inosine/xanthosine triphosphatase: MEBOL_000775.
- IDP <=> ITP. ATP + IDP <=> ADP + ITP (R00722, EC 2.7.4.6). Catalysed by nucleoside-diphosphate kinase: MEBOL_006875.
- ITP => IMP. ITP + H2O <=> IMP + Diphosphate (R00720, EC 3.6.1.66). Catalysed by XTP/dITP diphosphohydrolase: MEBOL_000846, MEBOL_003350; nucleoside triphosphate diphosphatase: MEBOL_005991.
- ADP-ribose => D-Ribose 5-phosphate. ADP-ribose + H2O <=> AMP + D-Ribose 5-phosphate (R01054, EC 3.6.1.13, 3.6.1.-). Catalysed by ADP-ribose diphosphatase: MEBOL_000562, MEBOL_000904.
- alpha-D-Ribose 1-phosphate <=> D-Ribose 5-phosphate (R01057, EC 5.4.2.2). Catalysed by phosphoglucomutase: MEBOL_003157; phosphomannomutase / phosphoglucomutase: MEBOL_002226.
- XTP => Xanthosine 5'-phosphate. XTP + H2O <=> Xanthosine 5'-phosphate + Diphosphate (R02720, EC 3.6.1.66). Catalysed by XTP/dITP diphosphohydrolase: MEBOL_000846, MEBOL_003350.
- dIDP <=> dITP. ATP + dIDP <=> ADP + dITP (R03530, EC 2.7.4.6). Catalysed by nucleoside-diphosphate kinase: MEBOL_006875.
- dITP => 2'-Deoxyinosine 5'-phosphate. dITP + H2O <=> 2'-Deoxyinosine 5'-phosphate + Diphosphate (R03531, EC 3.6.1.66). Catalysed by XTP/dITP diphosphohydrolase: MEBOL_000846, MEBOL_003350.
- 2',3'-Cyclic AMP => 3'-AMP. 2',3'-Cyclic AMP + H2O <=> 3'-AMP (R03537, EC 3.1.4.16). Catalysed by 2',3'-cyclic-nucleotide 2'-phosphodiesterase / 3'-nucleotidase: MEBOL_001589; 2',3'-cyclic-nucleotide 2'-phosphodiesterase: MEBOL_000196.
- 3'-AMP => Adenosine. 3'-AMP + H2O <=> Adenosine + Orthophosphate (R01562, EC 3.1.3.6). Catalysed by 2',3'-cyclic-nucleotide 2'-phosphodiesterase / 3'-nucleotidase: MEBOL_001589; 5'/3'-nucleotidase: MEBOL_007901.
- 2',3'-Cyclic GMP => Guanosine 3'-phosphate. 2',3'-Cyclic GMP + H2O <=> Guanosine 3'-phosphate (R05135, EC 3.1.4.16). Catalysed by 2',3'-cyclic-nucleotide 2'-phosphodiesterase / 3'-nucleotidase: MEBOL_001589; 2',3'-cyclic-nucleotide 2'-phosphodiesterase: MEBOL_000196.
- Guanosine 3'-phosphate => Guanosine. Guanosine 3'-phosphate + H2O <=> Guanosine + Orthophosphate (R02148, EC 3.1.3.6). Catalysed by 2',3'-cyclic-nucleotide 2'-phosphodiesterase / 3'-nucleotidase: MEBOL_001589; 5'/3'-nucleotidase: MEBOL_007901.
- Sulfate => Adenylyl sulfate. ATP + Sulfate <=> Diphosphate + Adenylyl sulfate (R00529, EC 2.7.7.4). Catalysed by sulfate adenylyltransferase subunit 1: MEBOL_000029; sulfate adenylyltransferase subunit 2: MEBOL_000030.
- Adenylyl sulfate => 3'-Phosphoadenylyl sulfate. ATP + Adenylyl sulfate <=> ADP + 3'-Phosphoadenylyl sulfate (R00509, EC 2.7.1.25). Catalysed by adenylylsulfate kinase: MEBOL_006426.
- Adenylyl sulfate => P1,P4-Bis(5'-adenosyl)tetraphosphate. Adenylyl sulfate + ATP <=> Sulfate + P1,P4-Bis(5'-adenosyl)tetraphosphate (R01618, EC 2.7.7.53). Catalysed by sulfate adenylyltransferase (ADP) / ATP adenylyltransferase: MEBOL_005376.

Modules complete in this genome:
- De novo purine biosynthesis, PRPP + glutamine => IMP (M00048)
- Adenine ribonucleotide biosynthesis, IMP => ADP,ATP (M00049)
- Guanine ribonucleotide biosynthesis, IMP => GDP,GTP (M00050)
- Deoxyribonucleotide biosynthesis, ADP/GDP/CDP/UDP => dATP/dGTP/dCTP/dUTP (M00053)
- PRPP biosynthesis, ribose-5P => PRPP (M00005)
- Purine degradation, xanthine => urea (M00546)
- Adenine ribonucleotide degradation, AMP => Urate (M00958)
